3-deoxy-D-manno-octulosonate biosynthesis in Oleidesulfovibrio alaskensis G20

Class: Carbohydrate biosynthesis. Proteins placed by automatic annotation (unreviewed entries).

Sub-pathway: 3-deoxy-D-manno-octulosonate from D-ribulose 5-phosphate
Step 2 of 3: 3-deoxy-8-phosphooctulonate synthase (EC 2.5.1.55). Genes: kdsA (Dde_1766, Q310T3)
  D-arabinose 5-phosphate + phosphoenolpyruvate + H2O = 3-deoxy-alpha-D-manno-2-octulosonate-8-phosphate + phosphate [RHEA:14053]
